A KEGG organism pathway
Organism: Brachybacterium kimchii (Prokaryotes > Bacteria > Actinomycetota > Brachybacterium)
The steps and any description are KEGG's general ones. This genome's genes are matched to them by orthology.

## Interactions and regulation (reference wiring, genes placed by orthology)
Orthophosphate is linked to the complex of pstB + pstA + pstC + pstS (relation type not given).
L-Glutamine is linked to the complex of M4486_18060 [glnQ] + M4486_18055 [glnH] (relation type not given).
Teichoic acid is linked to the complex of M4486_10405 [tagH]/M4486_10545 [tagH] + M4486_10400 [tagG] (relation type not given).
Taurine is linked to the complex of M4486_10560 [tauC] + M4486_10565 [tauA] (relation type not given).
Alkanesulfonate is linked to the complex of M4486_10570 [ssuB]/M4486_18350 [ssuB] + M4486_18360 [ssuC] + M4486_18355 [ssuA] (relation type not given).
Molybdate is linked to the complex of M4486_02980 [modC] + M4486_02985 [modB] + modA (relation type not given).
L-Cystine is linked to the complex of M4486_18760 [tcyC] + M4486_18755 [tcyB] + M4486_18750 [tcyA] (relation type not given).
L-Glutamate is linked to the complex of M4486_08305 [gluA]/M4486_12180 [gluA] + M4486_08320 [gluD]/M4486_12165 [gluD] + M4486_08315 [gluC]/M4486_12170 [gluC] + M4486_08310 [gluB]/M4486_12175 [gluB] (relation type not given).
Maltose/Maltodextrin is linked to ugpC (relation type not given).
Betaine/Choline/L-Proline is linked to the complex of M4486_09125 [proV] + M4486_09120 [proW] (relation type not given).
Betaine/Choline/L-Proline is linked to the complex of M4486_11190 [opuA]/M4486_12160 [opuA] + M4486_11185 [opuBD] group (M4486_11185 [opuBD], M4486_11195 [opuBD], M4486_12150 [opuBD], M4486_12155 [opuBD]) + M4486_11180 [opuC]/M4486_12145 [opuC] (relation type not given).
Galactose oligosaccharide/Cyclomaltodextrin/Maltodextrin is linked to ugpC (relation type not given).
Melibiose/Raffinose/Isomaltotriose is linked to the complex of ugpC + M4486_12780 [msmG] group (M4486_12780 [msmG], M4486_14705 [msmG], M4486_15095 [msmG], M4486_15305 [msmG]) + M4486_12775 [msmF] group (M4486_12775 [msmF], M4486_14700 [msmF], M4486_15100 [msmF], M4486_15310 [msmF]) + M4486_12770 [msmE]/M4486_14695 [msmE]/M4486_15315 [msmE] (relation type not given).
Mannitol/D-Sorbitol is linked to the complex of ugpC + M4486_11555 [smoG] + M4486_11550 [smoF] + M4486_11545 [smoE] (relation type not given).
D-Methionine is linked to the complex of M4486_12285 [metN] + M4486_12280 [metI] + M4486_12275 [metQ] (relation type not given).
Sucrose/Maltose/alpha,alpha-Trehalose is linked to ugpC (relation type not given).
Aldotetraouronic acid is linked to the complex of M4486_14040 [lplC]/M4486_17045 [lplC] + M4486_14035 [lplB]/M4486_16720 [lplB]/M4486_17050 [lplB] (relation type not given).
Oligopeptide is linked to the complex of M4486_08065 [oppF] + M4486_08070 [oppC]/M4486_16905 [oppC] + M4486_08075 [oppB]/M4486_16910 [oppB] + M4486_08080 [oppA] (relation type not given).
alpha,alpha-Trehalose/Maltose is linked to the complex of M4486_10230 [thuG] + M4486_10235 [thuF] + M4486_10240 [thuE] (relation type not given).
N-Acetyl-D-glucosamine is linked to the complex of M4486_00050 [ngcG] + M4486_00045 [ngcF] + ngcE (relation type not given).
Glutathione is linked to the complex of M4486_18895 [gsiA] + M4486_18890 [gsiD] + M4486_18885 [gsiC] (relation type not given).
Cellobiose is linked to the complex of ugpC + M4486_02370 [cebG] + M4486_02375 [cebF] (relation type not given).
alpha-1,5-L-Arabinobiose/alpha-1,5-L-Arabinotriose/alpha-1,5-L-Arabinotetraose is linked to the complex of ugpC + M4486_16685 [araQ] + M4486_16690 [araP] + M4486_16695 [araN] (relation type not given).
Chitobiose is linked to the complex of M4486_09935 [dasC]/M4486_13525 [dasC] + ugpC (relation type not given).
Coelichelin/Fe-enterobactin is linked to the complex of M4486_07760 [fagD]/M4486_15680 [fagD]/M4486_18165 [fagD] + M4486_15685 [fepD]/M4486_18170 [fepD] + M4486_14410 [fepC] group (M4486_14410 [fepC], M4486_15695 [fepC], M4486_18180 [fepC], M4486_18825 [fepC]) + M4486_14415 [fepG]/M4486_15690 [fepG]/M4486_18175 [fepG] (relation type not given).
Fe(III)hydroxamate is linked to the complex of M4486_17570 [fhuB] + M4486_17560 [fhuC] (relation type not given).
D-Glucose/D-Mannose is linked to the complex of ugpC + M4486_12250 [gtsC] + M4486_12245 [gtsB] (relation type not given).
Adenosine/Inosine/Uridine is linked to the complex of M4486_01305 [bmpA] + M4486_01320 [nupC] + M4486_01310 [nupA] + M4486_01315 [nupB] (relation type not given).
Zinc cation is linked to the complex of M4486_03495 [znuC] + M4486_03490 [znuB] (relation type not given).
AI-2/D-Ribose/D-Xylose is linked to the complex of M4486_08485 [rbsA] + M4486_08490 [rbsC] + M4486_08495 [rbsB] (relation type not given).
Biotin is linked to M4486_18010 [bioY] (relation type not given).
Erythritol is linked to the complex of M4486_12070 [eryE] + M4486_12065 [eryF] + M4486_12060 [eryG] (relation type not given).
Biotin is linked to the complex of M4486_18540 [ecfT] + M4486_18010 [bioY] (relation type not given).
sn-Glycerol 3-phosphate is linked to the complex of M4486_10360 [ugpE]/M4486_14385 [ugpE]/M4486_16295 [ugpE] + M4486_10365 [ugpA]/M4486_14390 [ugpA]/M4486_16290 [ugpA] + M4486_10355 [ugpB]/M4486_14380 [ugpB]/M4486_16300 [ugpB] (relation type not given).

## Genes
M4486_10565: ABC transporter substrate-binding protein [K15551]
M4486_10560: ABC transporter permease [K15552]
M4486_18355: aliphatic sulfonate ABC transporter substrate-binding protein [K15553]
M4486_18360: ABC transporter permease [K15554]
M4486_10570: ABC transporter ATP-binding protein [K15555; EC 7.6.2.14]
M4486_18350: ABC transporter ATP-binding protein [K15555; EC 7.6.2.14]
modA (M4486_02990): molybdate ABC transporter substrate-binding protein [K02020]
M4486_02985: ABC transporter permease [K02018]
M4486_02980: ATP-binding cassette domain-containing protein [K02017; EC 7.3.2.5]
M4486_09120: proline/glycine betaine ABC transporter permease [K02001]
M4486_09125: glycine betaine/L-proline ABC transporter ATP-binding protein [K02000; EC 7.6.2.9]
M4486_11180: glycine betaine ABC transporter substrate-binding protein [K05845]
M4486_12145: ABC transporter substrate-binding protein [K05845]
M4486_11185: ABC transporter permease [K05846]
M4486_11195: ABC transporter permease [K05846]
M4486_12150: ABC transporter permease [K05846]
M4486_12155: ABC transporter permease subunit [K05846]
M4486_11190: ABC transporter ATP-binding protein [K05847; EC 7.6.2.9]
M4486_12160: ATP-binding cassette domain-containing protein [K05847; EC 7.6.2.9]
ugpC (M4486_07315): sn-glycerol-3-phosphate ABC transporter ATP-binding protein UgpC [K10112; EC 7.5.2.-]
M4486_12770: extracellular solute-binding protein [K10117]
M4486_14695: extracellular solute-binding protein [K10117]
M4486_15315: extracellular solute-binding protein [K10117]
M4486_12775: sugar ABC transporter permease [K10118]
M4486_14700: sugar ABC transporter permease [K10118]
M4486_15100: sugar ABC transporter permease [K10118]
M4486_15310: sugar ABC transporter permease [K10118]
M4486_12780: carbohydrate ABC transporter permease [K10119]
M4486_14705: carbohydrate ABC transporter permease [K10119]
M4486_15095: carbohydrate ABC transporter permease [K10119]
M4486_15305: carbohydrate ABC transporter permease [K10119]
M4486_11545: sugar ABC transporter substrate-binding protein [K10227]
M4486_11550: sugar ABC transporter permease [K10228]
M4486_11555: carbohydrate ABC transporter permease [K10229]
M4486_14035: ABC transporter permease subunit [K17319]
M4486_16720: ABC transporter permease subunit [K17319]
M4486_17050: ABC transporter permease subunit [K17319]
M4486_14040: carbohydrate ABC transporter permease [K17320]
M4486_17045: carbohydrate ABC transporter permease [K17320]
M4486_10240: ABC transporter substrate-binding protein [K10236]
M4486_10235: sugar ABC transporter permease [K10237]
M4486_10230: carbohydrate ABC transporter permease [K10238]
ngcE (M4486_00040): N-acetylglucosamine/diacetylchitobiose ABC transporter substrate-binding protein [K10200]
M4486_00045: sugar ABC transporter permease [K10201]
M4486_00050: carbohydrate ABC transporter permease [K10202]
M4486_02375: sugar ABC transporter permease [K10241]
M4486_02370: carbohydrate ABC transporter permease [K10242]
M4486_09935: carbohydrate ABC transporter permease [K17331]
M4486_13525: carbohydrate ABC transporter permease [K17331]
M4486_16695: extracellular solute-binding protein [K17234]
M4486_16690: sugar ABC transporter permease [K17235]
M4486_16685: carbohydrate ABC transporter permease [K17236]
M4486_15445: sugar-binding protein [K10546]
M4486_15455: sugar ABC transporter permease [K10547]
M4486_15450: ATP-binding cassette domain-containing protein [K10548; EC 7.5.2.-]
M4486_01305: BMP family ABC transporter substrate-binding protein [K07335]
M4486_01315: ABC transporter permease [K23535]
M4486_01320: ABC transporter permease [K23536]
M4486_01310: ABC transporter ATP-binding protein [K23537]
M4486_12245: sugar ABC transporter permease [K17316]
M4486_12250: carbohydrate ABC transporter permease [K17317]
M4486_08495: ABC transporter substrate-binding protein [K10439]
M4486_08490: ABC transporter permease [K10440]
M4486_08485: sugar ABC transporter ATP-binding protein [K10441; EC 7.5.2.7]
M4486_12060: D-ribose ABC transporter substrate-binding protein [K17202]
M4486_12065: ABC transporter permease [K17203]
M4486_12070: sugar ABC transporter ATP-binding protein [K17204]
M4486_10355: ABC transporter substrate-binding protein [K05813]
M4486_14380: ABC transporter substrate-binding protein [K05813]
M4486_16300: ABC transporter substrate-binding protein [K05813]
M4486_10365: sugar ABC transporter permease [K05814]
M4486_14390: sugar ABC transporter permease [K05814]
M4486_16290: sugar ABC transporter permease [K05814]
M4486_10360: carbohydrate ABC transporter permease [K05815]
M4486_14385: carbohydrate ABC transporter permease [K05815]
M4486_16295: carbohydrate ABC transporter permease [K05815]
pstS (M4486_10090): phosphate ABC transporter substrate-binding protein PstS [K02040]
pstC (M4486_10085): phosphate ABC transporter permease subunit PstC [K02037]
pstA (M4486_10080): phosphate ABC transporter permease PstA [K02038]
pstB (M4486_10075): phosphate ABC transporter ATP-binding protein PstB [K02036; EC 7.3.2.1]
M4486_18055: amino acid ABC transporter substrate-binding protein/permease [K10036]
M4486_18060: amino acid ABC transporter ATP-binding protein [K10038; EC 7.4.2.1]
M4486_08310: glutamate ABC transporter substrate-binding protein [K10005]
M4486_12175: glutamate ABC transporter substrate-binding protein [K10005]
M4486_08315: amino acid ABC transporter permease [K10006]
M4486_12170: amino acid ABC transporter permease [K10006]
M4486_08320: amino acid ABC transporter permease [K10007]
M4486_12165: amino acid ABC transporter permease [K10007]
M4486_08305: amino acid ABC transporter ATP-binding protein [K10008; EC 7.4.2.1]
M4486_12180: amino acid ABC transporter ATP-binding protein [K10008; EC 7.4.2.1]
M4486_18750: transporter substrate-binding domain-containing protein [K02424]
M4486_18755: amino acid ABC transporter permease [K10009]
M4486_18760: amino acid ABC transporter ATP-binding protein [K10010; EC 7.4.2.1]
M4486_12275: MetQ/NlpA family ABC transporter substrate-binding protein [K02073]
M4486_12280: ABC transporter permease [K02072]
M4486_12285: ATP-binding cassette domain-containing protein [K02071]
M4486_08080: ABC transporter substrate-binding protein [K15580]
M4486_08075: ABC transporter permease [K15581]
M4486_16910: ABC transporter permease [K15581]
M4486_08070: ABC transporter permease [K15582]
M4486_16905: ABC transporter permease [K15582]
M4486_08065: ABC transporter ATP-binding protein [K10823, K15583]
M4486_18885: ABC transporter permease [K13890]
M4486_18890: ABC transporter permease [K13891]
M4486_18895: ABC transporter ATP-binding protein [K13892]
M4486_07760: iron-siderophore ABC transporter substrate-binding protein [K25286]
M4486_15680: iron-siderophore ABC transporter substrate-binding protein [K25286]
M4486_18165: iron-siderophore ABC transporter substrate-binding protein [K25286]
M4486_15685: iron ABC transporter permease [K23186]
M4486_18170: iron ABC transporter permease [K23186]
M4486_14415: iron chelate uptake ABC transporter family permease subunit [K23187]
M4486_15690: iron chelate uptake ABC transporter family permease subunit [K23187]
M4486_18175: iron ABC transporter permease [K23187]
M4486_14410: ABC transporter ATP-binding protein [K23188; EC 7.2.2.17, 7.2.2.-]
M4486_15695: ABC transporter ATP-binding protein [K23188; EC 7.2.2.17, 7.2.2.-]
M4486_18180: ABC transporter ATP-binding protein [K23188; EC 7.2.2.17, 7.2.2.-]
M4486_18825: ABC transporter ATP-binding protein [K23188; EC 7.2.2.17, 7.2.2.-]
M4486_17570: iron ABC transporter permease [K23228]
M4486_17560: ABC transporter ATP-binding protein [K10829; EC 7.2.2.16]
M4486_03490: metal ABC transporter permease [K09816]
M4486_03495: metal ABC transporter ATP-binding protein [K09817; EC 7.2.2.20]
M4486_18010: biotin transporter BioY [K03523]
M4486_18540: energy-coupling factor transporter transmembrane protein EcfT [K16785]
M4486_10400: ABC transporter permease [K09692]
M4486_10405: ATP-binding cassette domain-containing protein [K09693; EC 7.5.2.4]
M4486_10545: ABC transporter ATP-binding protein [K09693; EC 7.5.2.4]
ftsE (M4486_01805): cell division ATP-binding protein FtsE [K09812]
M4486_12795: ABC transporter ATP-binding protein/permease [K14698; EC 7.-.-.-]
M4486_13145: ATP-binding cassette domain-containing protein [K14698; EC 7.-.-.-]
M4486_12800: ABC transporter ATP-binding protein/permease [K14699; EC 7.-.-.-]
M4486_13140: ABC transporter ATP-binding protein/permease [K14699; EC 7.-.-.-]
M4486_10975: ABC transporter ATP-binding protein/permease [K18887]
M4486_10970: ABC transporter ATP-binding protein/permease [K18888]
cydC (M4486_03100): thiol reductant ABC exporter subunit CydC [K16012]
cydD (M4486_03105): thiol reductant ABC exporter subunit CydD [K16013]
M4486_09900: ATP-binding cassette domain-containing protein [K18230]

This pathway is ABC transporters - Brachybacterium kimchii.
KEGG pathway bki02010
Class: Environmental Information Processing > Membrane transport

The ATP-binding cassette (ABC) transporters form one of the largest known protein families, and are widespread in bacteria, archaea, and eukaryotes. They couple ATP hydrolysis to active transport of a wide variety of substrates such as ions, sugars, lipids, sterols, peptides, proteins, and drugs. The structure of a prokaryotic ABC transporter usually consists of three components; typically two integral membrane proteins each having six transmembrane segments, two peripheral proteins that bind and hydrolyze ATP, and a periplasmic (or lipoprotein) substrate-binding protein. Many of the genes for the three components form operons as in fact observed in many bacterial and archaeal genomes. On the other hand, in a typical eukaryotic ABC transporter, the membrane spanning protein and the ATP-binding protein are fused, forming a multi-domain protein with the membrane-spanning domain (MSD) and the nucleotide-binding domain (NBD).
